Organism: Acinetobacter johnsonii SH046
Category: Metabolite Pathway / Metabolic
Propagated by homology from SMP0002114

Reactions among these elements
1. β-D-ribofuranose <=> D-Ribose

Compounds and other labels in the diagram
Adenosine diphosphate; Adenosine triphosphate; D-Ribose; D-Ribose 5-phosphate; Hydrogen Ion; Phosphate; Protein; Water; β-D-ribofuranose; β-D-Ribopyranose

Summary
Escherichia coli can utilize the monosaccharide D-ribose as the sole source of carbon and energy for the cell. A high-affinity ABC transport system transports D-ribose into the cell as unphosphorylated beta-D-ribopyranose. Ribose pyranase converts between the furanose and pyranose forms of beta-D-ribose. D-ribofuranose converts between the alpha and beta anomers quickly and spontaneously. Ribokinase converts D-ribose to the pentose phosphate pathway intermediate, D-ribose 5-phosphate, which can enter the central metabolism pathways to meet the cells needs.

Pathway: Ribose Degradation (SMP0335300, PW341035)